EMBL GEMs Actinomyces vulturis VUL7: Methylglyoxal Metabolism
Organism: Actinomyces vulturis VUL7
3 reactions and 4 genes.
The model file names no subsystems; reactions are grouped by the subsystem or pathway that their identifiers have in BiGG, VMH, KEGG or MetaCyc, so a group may be only a fragment of its pathway.

- Dihydroxyacetone phosphate => Methylglyoxal + Phosphate in the cytosol. Methylglyoxal synthase (EC 4.2.3.3), encoded by WP_083090307.1 (can also be spontaneous).
- H+ + Methylglyoxal + NADPH => Acetol + NADP+ in the cytosol. Aldose reductase (methylglyoxal) (EC 1.1.1.-), encoded by WP_067780462.1 or WP_067780712.1.
- H+ + Methylglyoxal + NADPH => L-Lactaldehyde + NADP+ in the cytosol. L-Lactaldehyde:NADP+ 1-oxidoreductase (EC 1.2.1.49), encoded by WP_067779552.1.